Organism: Stieleria marina. Proteins placed by automatic annotation (unreviewed entries).

Sub-pathway: 7,8-diaminononanoate from 8-amino-7-oxononanoate (SAM route)
Step 1 of 1: adenosylmethionine--8-amino-7-oxononanoate transaminase (EC 2.6.1.62). Genes: bioK (K239x_37290, A0A517NX87)
  (8S)-8-amino-7-oxononanoate + S-adenosyl-L-methionine = S-adenosyl-4-methylsulfanyl-2-oxobutanoate + (7R,8S)-7,8-diammoniononanoate [RHEA:16861]

Sub-pathway: biotin from 7,8-diaminononanoate
Step 1 of 2: dethiobiotin synthase (EC 6.3.3.3). Genes: bioD1 (K239x_18130, A0A517NRV1)
  (7R,8S)-7,8-diammoniononanoate + CO2 + ATP = (4R,5S)-dethiobiotin + ADP + phosphate + 3 H(+) [RHEA:15805]
  (7R,8S)-8-amino-7-(carboxyamino)nonanoate + ATP = (4R,5S)-dethiobiotin + ADP + phosphate + H(+) [RHEA:63684]
Step 2 of 2: biotin synthase (EC 2.8.1.6). Genes: bioB (K239x_38850, A0A517NXM6)
  (4R,5S)-dethiobiotin + (sulfur carrier)-SH + 2 reduced [2Fe-2S]-[ferredoxin] + 2 S-adenosyl-L-methionine = (sulfur carrier)-H + biotin + 2 5'-deoxyadenosine + 2 L-methionine + 2 oxidized [2Fe-2S]-[ferredoxin] [RHEA:22060]

Pathway: biotin biosynthesis (cofactor biosynthesis) in Stieleria marina.
